MapMan bin: Vesicle trafficking > post-Golgi trafficking > clathrin coated vesicle (CCV) machinery > AP-3 cargo adaptor complex
Species: Sorghum bicolor
Database: MapMan bin assignment (PLAZA 5.0)
Identifier: 22.3.1.4
Parent bin: Vesicle trafficking > post-Golgi trafficking > clathrin coated vesicle (CCV) machinery
Child terms with annotated genes: Vesicle trafficking > post-Golgi trafficking > clathrin coated vesicle (CCV) machinery > AP-3 cargo adaptor complex > large subunit delta (AP3D) (3); Vesicle trafficking > post-Golgi trafficking > clathrin coated vesicle (CCV) machinery > AP-3 cargo adaptor complex > large subunit beta (AP3B) (1); Vesicle trafficking > post-Golgi trafficking > clathrin coated vesicle (CCV) machinery > AP-3 cargo adaptor complex > medium subunit mu (AP3M) (1); Vesicle trafficking > post-Golgi trafficking > clathrin coated vesicle (CCV) machinery > AP-3 cargo adaptor complex > small subunit sigma (AP3S) (2)

Vesicle trafficking > post-Golgi trafficking > clathrin coated vesicle (CCV) machinery > AP-3 cargo adaptor complex > large subunit delta (AP3D) (3):
- LOC8066348 (AP-3 complex subunit delta)
- Sobic.010G144000
- Sobic.010G184900

Vesicle trafficking > post-Golgi trafficking > clathrin coated vesicle (CCV) machinery > AP-3 cargo adaptor complex > large subunit beta (AP3B) (1):
- LOC8068578 (AP3-complex subunit beta-A)

Vesicle trafficking > post-Golgi trafficking > clathrin coated vesicle (CCV) machinery > AP-3 cargo adaptor complex > medium subunit mu (AP3M) (1):
- LOC8068248 (AP-3 complex subunit mu)

Vesicle trafficking > post-Golgi trafficking > clathrin coated vesicle (CCV) machinery > AP-3 cargo adaptor complex > small subunit sigma (AP3S) (2):
- LOC8085244 (AP-3 complex subunit sigma)
- Sobic.004G067300
